# Cyclopropane Fatty Acid (CFA) Biosynthesis (SMP0329305)

Organism: Megamonas funiformis YIT 11815
Category: Metabolite Pathway / Metabolic
Propagated by homology from SMP0002121

## Summary
Cyclopropane fatty acids (CFA) are synthesized by the modification of an unsaturated bond of acyl chains of phospholipid bilayers by methylenation via cyclopropane fatty acyl phospholipid synthase. CFA phospholipid synthase is a unique enzyme in that it acts on the nonpolar part of the phospholipids. The bond that is modified is about nine to eleven carbon atoms from the glycerol backbone. S-adenosyl-L-methionine donates a methylene group to the cis double bond of the unsaturated fatty acid. CFA synthase acts on phosphatidylethanolamine, phosphatidylglycerol and phosphatidylcholine. Cyclopropane fatty acids in the cytoplasmic membrane protect cells from ethanol, high osmotic pressure and other environmental stressors.

## Proteins
Uncharacterized protein

## Genes in the diagram
HMPREF9454_01481

## Compounds and other labels in the diagram
a [phospholipid] cyclopropane fatty acid; a [phospholipid] olefinic fatty acid; Hydrogen Ion; S-Adenosylhomocysteine; S-Adenosylmethionine